Organism: Penicillium arizonense. Proteins placed by automatic annotation (unreviewed entries).

Member: thymidylate synthase (EC 2.1.1.45). Genes: PENARI_c026G01512 (A0A1F5L643)
  dUMP + (6R)-5,10-methylene-5,6,7,8-tetrahydrofolate = 7,8-dihydrofolate + dTMP [RHEA:12104]

Pathway: dTTP biosynthesis (pyrimidine metabolism) in Penicillium arizonense.
